UDP-alpha-D-xylose biosynthesis in Panicum hallii var. hallii

Class: Nucleotide-sugar biosynthesis. Proteins placed by automatic annotation (unreviewed entries).

Sub-pathway: UDP-alpha-D-xylose from UDP-alpha-D-glucuronate
Step 1 of 1: UDP-glucuronate decarboxylase (EC 4.1.1.35). Genes: GQ55_9G522500 (A0A2T7CED1)
  UDP-alpha-D-glucuronate + H(+) = UDP-alpha-D-xylose + CO2 [RHEA:23916]

Not placed at a step:
Other members. Genes: GQ55_9G519900 (A0A2T7CE63), GQ55_5G100600 (A0A2T7DEV2), GQ55_5G390100 (A0A2T7DN06), GQ55_3G301000 (A0A2T7EEV1), GQ55_2G468300 (A0A2T7EZW2)
